One subsystem of Lactobacillus sp. Marseille-P3519 strain Marseille-P3519 (Tjmoutinho/Lactobacillus), a genome-scale metabolic model of Lactobacillus sp.: 3 reactions and 3 genes.
The model file names no subsystems; reactions are grouped by the subsystem or pathway that their identifiers have in BiGG, VMH, KEGG or MetaCyc, so a group may be only a fragment of its pathway.

- Sedoheptulose 1,7-bisphosphate <-> Glycerone-phosphate + D-Erythrose4-phosphate in the cytosol. Sedoheptulose 1,7-bisphosphate D-glyceraldehyde-3-phosphate-lyase (EC 4.1.2.-, 4.1.2.13), encoded by 1926284_._3_._peg_._455.
- D-fructose-6-phosphate + Glyceraldehyde3-phosphate <-> D-Xylulose5-phosphate + D-Erythrose4-phosphate in the cytosol. D-Fructose 6-phosphate:D-glyceraldehyde-3-phosphate glycolaldehyde transferase (EC 2.2.1.1), encoded by 1926284_._3_._peg_._38.
- Phosphate + D-fructose-6-phosphate -> H2O + Acetylphosphate + D-Erythrose4-phosphate in the cytosol. D-fructose-6-phosphate D-erythrose-4-phosphate-lyase (adding phosphate; acetyl-phosphate-forming) (EC 4.1.2.22), encoded by 1926284_._3_._peg_._141.

Genes: 1926284_._3_._peg_._455, 1926284_._3_._peg_._141, 1926284_._3_._peg_._38

Subsystem: Carbon fixation in photosynthetic organisms